Menaquinone biosynthesis in Acinetobacter courvalinii

Class: Quinol/quinone metabolism. Proteins placed by automatic annotation (unreviewed entries).

Sub-pathway: menaquinol from 1,4-dihydroxy-2-naphthoate
Step 2 of 2: demethylmenaquinone methyltransferase (EC 2.1.1.163); 2-methoxy-6-polyprenyl-1,4-benzoquinol methylase (EC 2.1.1.201). Genes: ubiE (F888_00143, N9RE68)
  a 2-demethylmenaquinol + S-adenosyl-L-methionine = a menaquinol + S-adenosyl-L-homocysteine + H(+) [RHEA:42640]
  a 2-methoxy-6-(all-trans-polyprenyl)benzene-1,4-diol + S-adenosyl-L-methionine = a 5-methoxy-2-methyl-3-(all-trans-polyprenyl)benzene-1,4-diol + S-adenosyl-L-homocysteine + H(+) [RHEA:28286]
